Pathway: Chloroalkane and chloroalkene degradation - Constantimarinum furrinae
KEGG pathway alti00625
Organism: Constantimarinum furrinae (Prokaryotes > Bacteria > Bacteroidota > Constantimarinum)
Projected from a reference pathway through KEGG orthologs, so not all of it need apply to this organism.
Only part of this genome's gene assignments is listed here.
Class: Metabolism > Xenobiotics biodegradation and metabolism

[Reactions]
  Chloroacetaldehyde => Chloroacetic acid. Chloroacetaldehyde + NAD+ + H2O <=> Chloroacetic acid + NADH + H+ (R05286, EC 1.2.1.3). Catalysed by aldehyde dehydrogenase (NAD+): ALE3EI_1997.
  trans-3-Chloroallyl aldehyde => trans-3-Chloroacrylic acid. trans-3-Chloroallyl aldehyde + H2O <=> trans-3-Chloroacrylic acid + 2 H+ (R05237, EC 1.2.1.3). Catalysed by aldehyde dehydrogenase (NAD+): ALE3EI_1997.
  cis-3-Chloroallyl aldehyde => cis-3-Chloroacrylic acid. cis-3-Chloroallyl aldehyde + H2O <=> cis-3-Chloroacrylic acid + 2 H+ (R05238, EC 1.2.1.3). Catalysed by aldehyde dehydrogenase (NAD+): ALE3EI_1997.
